Lysine metabolism in Croceicoccus mobilis Ery22
Subsystem of EMBL GEMs Croceicoccus mobilis Ery22, a genome-scale metabolic model of Croceicoccus mobilis Ery22. It holds 16 reactions and 8 genes.
The model file names no subsystems; reactions are grouped by the subsystem or pathway that their identifiers have in BiGG, VMH, KEGG or MetaCyc, so a group may be only a fragment of its pathway.

1. Lysine oxygenase (LYSMO), EC 1.13.12.2
   L-Lysine + O2 → CO2 + H+ + H2O + 5-Aminopentanamide  (cytosol)

2. APENTAMAH, EC 3.5.1.30
   H2O + 5-Aminopentanamide → 5-Aminopentanoate + Ammonia  (cytosol)
   Genes: WP_066776397.1

3. 5-aminopentanoate:2-oxoglutarate aminotransferase (APTNAT), EC 2.6.1.48
   2-Oxoglutarate + 5-Aminopentanoate ⇌ L-Glutamate + 5-Oxopentanoate  (cytosol)

4. 2 aminoadipate transaminase (AATA), EC 2.6.1.39
   L-Glutamate + 2 Oxoadipate ⇌ 2-Oxoglutarate + L 2 Aminoadipate  (cytosol)

5. Glutarate-semialdehyde:NAD+ oxidoreductase (OXPTNDH), EC 1.2.1.20
   H2O + NAD+ + 5-Oxopentanoate → 2 H+ + NADH + Glutarate  (cytosol)
   Genes: WP_066769274.1 or WP_066776879.1 or WP_066777866.1

6. Glutaryl-CoA synthetase (GLCOAS), EC 6.2.1.6
   ATP + CoA + Glutarate → ADP + Phosphate + Glutaryl-CoA  (cytosol)
   Genes: WP_066775242.1

7. Glutaryl-CoA dehydrogenase (citosol) (GLUTCOADHc), EC 1.3.99.7
   FAD + H+ + Glutaryl-CoA → Crotonoyl-CoA + CO2 + FADH2  (cytosol)

8. Lysine racemase (LYSRC), EC 5.1.1.9
   L-Lysine ⇌ D-Lysine  (cytosol)

9. D Lysinepyruvate aminotransferase (DLYSPYRAT)
   Pyruvate + D-Lysine ⇌ D-Alanine + 6-Amino-2-oxohexanoate  (cytosol)

10. PPD2CSPp spontaneous cyclization reaction (AOXHEXCYCL)
   6-Amino-2-oxohexanoate ⇌ H2O + Delta1-Piperideine-2-carboxylate  (cytosol)

11. L PipecolateNADP 2 oxidoreductase (1PPDCRc), EC 1.5.1.21
   H+ + NADPH + Delta1-Piperideine-2-carboxylate → NADP+ + L-Pipecolate  (cytosol)

12. L Pipecolateoxygen 1 6 oxidoreductase (LPCOXc), EC 1.5.3.7
   O2 + L-Pipecolate → H+ + Hydrogen peroxide + 2,3,4,5-Tetrahydropyridine-2-carboxylate  (cytosol)
   Genes: WP_082922409.1

13. AAPSAS (AADSACYCL), EC 1.2.1.31, 1.4.1.18
   H+ + H2O + 2,3,4,5-Tetrahydropyridine-2-carboxylate ⇌ L 2 Aminoadipate 6 semialdehyde  (cytosol)

14. L-aminoadipate-semialdehyde dehydrogenase (NADH) (AASAD3), EC 1.2.1.31
   H2O + NAD+ + L 2 Aminoadipate 6 semialdehyde → 2 H+ + NADH + L 2 Aminoadipate  (cytosol)

15. 2 Oxoadipatelipoamde 2 oxidoreductase decarboxylating and acceptor succinylating (OXOADLR), EC 1.2.4.2
   H+ + 2 Oxoadipate + Lipoamide → CO2 + S-Glutaryldihydrolipoamide  (cytosol)
   Genes: WP_066775239.1

16. Glutaryl CoAdihydrolipoamide S succinyltransferase (GLCOASYNT), EC 2.3.1.61
   CoA + S-Glutaryldihydrolipoamide → Dihydrolipoamide + Glutaryl-CoA  (cytosol)
   Genes: WP_066775842.1